Organism: Glycine soja
Source: PlantRegMap
Method: promoter scan with the factor's binding motif, no further support

Genes with the motif in their promoter (374):
glysoja_000172 glysoja_000275 glysoja_000452 glysoja_000597 glysoja_000649 glysoja_000730 glysoja_000742 glysoja_000803 glysoja_000976 glysoja_001113 glysoja_001121 glysoja_001153 glysoja_001221 glysoja_001332 glysoja_001374 glysoja_001409 glysoja_001537 glysoja_001546 glysoja_001577 glysoja_001578 glysoja_001725 glysoja_002047 glysoja_002550 glysoja_002556 glysoja_002653
glysoja_002817 glysoja_002914 glysoja_003018 glysoja_003242 glysoja_003550 glysoja_003727 glysoja_004086 glysoja_004180 glysoja_004237 glysoja_004355 glysoja_004436 glysoja_004587 glysoja_004638 glysoja_005180 glysoja_005243 glysoja_005253 glysoja_005459 glysoja_005521 glysoja_005823 glysoja_005914 glysoja_005966 glysoja_006069 glysoja_006075 glysoja_006250 glysoja_006308
glysoja_006359 glysoja_006577 glysoja_006901 glysoja_007023 glysoja_007776 glysoja_007846 glysoja_007853 glysoja_007988 glysoja_008059 glysoja_008073 glysoja_008374 glysoja_008408 glysoja_008468 glysoja_008764 glysoja_008785 glysoja_008809 glysoja_008843 glysoja_008847 glysoja_008941 glysoja_009083 glysoja_009118 glysoja_009171 glysoja_009272 glysoja_009317 glysoja_009507
glysoja_009538 glysoja_009669 glysoja_009796 glysoja_009848 glysoja_010083 glysoja_010190 glysoja_010191 glysoja_010193 glysoja_010236 glysoja_010556 glysoja_010602 glysoja_010629 glysoja_010645 glysoja_010730 glysoja_010734 glysoja_010899 glysoja_010988 glysoja_010989 glysoja_011027 glysoja_011080 glysoja_011153 glysoja_011372 glysoja_011425 glysoja_011528 glysoja_011767
glysoja_011771 glysoja_011812 glysoja_011878 glysoja_011935 glysoja_012204 glysoja_012335 glysoja_012402 glysoja_012508 glysoja_012622 glysoja_012623 glysoja_012660 glysoja_012693 glysoja_013033 glysoja_013138 glysoja_013155 glysoja_013399 glysoja_013400 glysoja_013450 glysoja_013533 glysoja_013696 glysoja_013764 glysoja_013794 glysoja_013910 glysoja_014217 glysoja_014737
glysoja_015141 glysoja_015418 glysoja_015679 glysoja_015938 glysoja_015969 glysoja_016003 glysoja_016146 glysoja_016163 glysoja_016170 glysoja_016175 glysoja_016387 glysoja_016602 glysoja_016606 glysoja_016713 glysoja_016746 glysoja_017120 glysoja_017154 glysoja_017218 glysoja_017457 glysoja_017646 glysoja_018202 glysoja_018466 glysoja_018838 glysoja_018878 glysoja_019002
glysoja_019008 glysoja_019032 glysoja_019228 glysoja_019250 glysoja_019293 glysoja_019624 glysoja_020218 glysoja_020244 glysoja_020499 glysoja_020812 glysoja_020867 glysoja_020979 glysoja_021068 glysoja_021225 glysoja_021492 glysoja_021658 glysoja_021859 glysoja_021942 glysoja_022340 glysoja_022531 glysoja_022560 glysoja_023009 glysoja_023248 glysoja_023677 glysoja_023789
glysoja_023859 glysoja_024054 glysoja_024080 glysoja_024129 glysoja_024236 glysoja_024454 glysoja_024505 glysoja_024559 glysoja_024615 glysoja_024732 glysoja_024791 glysoja_024990 glysoja_025007 glysoja_025216 glysoja_025746 glysoja_025808 glysoja_026130 glysoja_026541 glysoja_026644 glysoja_026832 glysoja_026958 glysoja_026965 glysoja_027093 glysoja_027351 glysoja_027428
glysoja_027449 glysoja_027483 glysoja_027512 glysoja_027753 glysoja_027940 glysoja_028337 glysoja_028405 glysoja_028531 glysoja_028533 glysoja_028717 glysoja_028820 glysoja_028835 glysoja_028936 glysoja_029071 glysoja_029349 glysoja_029667 glysoja_029672 glysoja_029680 glysoja_029692 glysoja_029879 glysoja_029887 glysoja_030099 glysoja_030179 glysoja_030383 glysoja_030894
glysoja_031032 glysoja_031182 glysoja_031343 glysoja_031522 glysoja_031529 glysoja_031552 glysoja_031624 glysoja_031790 glysoja_031903 glysoja_032034 glysoja_032066 glysoja_032311 glysoja_032433 glysoja_032467 glysoja_032489 glysoja_032531 glysoja_032610 glysoja_032612 glysoja_032918 glysoja_033027 glysoja_033105 glysoja_033106 glysoja_033227 glysoja_033538 glysoja_033735
glysoja_033815 glysoja_033979 glysoja_034000 glysoja_034017 glysoja_034091 glysoja_034156 glysoja_034257 glysoja_034461 glysoja_034529 glysoja_034556 glysoja_034733 glysoja_034883 glysoja_035025 glysoja_035075 glysoja_035093 glysoja_035162 glysoja_035329 glysoja_035357 glysoja_035439 glysoja_035457 glysoja_036080 glysoja_036448 glysoja_036454 glysoja_036455 glysoja_036523
glysoja_036736 glysoja_036896 glysoja_037120 glysoja_037193 glysoja_037245 glysoja_037261 glysoja_037302 glysoja_037624 glysoja_037736 glysoja_037920 glysoja_038000 glysoja_038056 glysoja_038191 glysoja_038229 glysoja_038285 glysoja_038400 glysoja_038761 glysoja_039118 glysoja_039249 glysoja_039410 glysoja_039429 glysoja_039505 glysoja_039759 glysoja_039795 glysoja_040018
glysoja_040044 glysoja_040385 glysoja_040498 glysoja_040540 glysoja_040697 glysoja_040708 glysoja_041007 glysoja_041132 glysoja_041549 glysoja_041653 glysoja_041934 glysoja_042051 glysoja_042414 glysoja_042465 glysoja_042505 glysoja_042603 glysoja_042696 glysoja_042923 glysoja_042933 glysoja_043099 glysoja_043176 glysoja_043558 glysoja_043581 glysoja_044123 glysoja_044196
glysoja_044389 glysoja_044501 glysoja_044600 glysoja_044601 glysoja_044777 glysoja_044856 glysoja_044957 glysoja_045174 glysoja_045197 glysoja_045207 glysoja_045274 glysoja_045284 glysoja_045588 glysoja_046014 glysoja_046292 glysoja_046362 glysoja_046503 glysoja_046524 glysoja_046622 glysoja_047238 glysoja_047437 glysoja_047649 glysoja_047747 glysoja_047761 glysoja_047785
glysoja_048189 glysoja_048379 glysoja_048417 glysoja_048451 glysoja_048907 glysoja_048918 glysoja_048963 glysoja_049188 glysoja_049229 glysoja_049274 glysoja_049305 glysoja_049314 glysoja_049331 glysoja_049520 glysoja_049522 glysoja_049766 glysoja_049792 glysoja_049807 glysoja_049943 glysoja_050179 glysoja_050181 glysoja_050211 glysoja_050276 glysoja_050335

Regulon: glysoja_037685 targets
